Target: RABEP1
Organism: Homo sapiens
Evidence: text mining, prediction, high-throughput screens or automatic expansion of pathway diagrams; not curated as such by hand
Identifier: Q15276
Protein name: Rab GTPase-binding effector protein 1

Text-mined or predicted regulation:
1. PKD1 (Polycystin-1) acts on RABEP1 [Sparser; PMID 22975325]
2. Transcription factors without a cited paper, each regulates transcription of RABEP1: CTCF, E2F1, EGR1, FOXA1, GATA3, MITF, STAT1, TFAP2C [PAZAR, DoRothEA confidence D]; NFATC1 [ReMap, DoRothEA confidence D]; NR3C1, USF1 [ENCODE-proximal]
3. Phosphorylation at Ser407 by PKD1 [Sparser; PMID 22975325]